Polypeptide chain elongation in Planifilum fimeticola

Class: Protein biosynthesis. Proteins placed by automatic annotation (unreviewed entries).

Other members. Genes: efp (CLV97_12039, A0A2T0LD99)
